KBase model GCF_001412575.1: Ascorbate and aldarate metabolism
Organism: Limnohabitans sp. 103DPR2
4 reactions and 3 genes.
The model file names no subsystems; reactions are grouped by the subsystem or pathway that their identifiers have in BiGG, VMH, KEGG or MetaCyc, so a group may be only a fragment of its pathway.

1. galactarate hydro-lyase (5-dehydro-4-deoxy-D-glucarate-forming) (rxn03887_c0), EC 4.2.1.42
   D-Mucic acid → H2O + 5-Dehydro-4-deoxy-D-glucarate  (cytosol)
   Genes: L103DPR2_RS12590

2. L-Arabinonate hydro-lyase (rxn01828_c0), EC 4.2.1.25
   L-Arabinonate → H2O + 2-Dehydro-3-deoxy-L-pentonate  (cytosol)
   Genes: L103DPR2_RS06520

3. D-glucarate hydro-lyase (rxn07845_c0), EC 4.2.1.40
   D-Glucarate → H2O + 2-Dehydro-3-deoxy-D-glucarate  (cytosol)
   Genes: L103DPR2_RS12600

4. D-Glucarate hydro-lyase (rxn01989_c0), EC 4.2.1.40
   D-Glucarate → H2O + 5-Dehydro-4-deoxy-D-glucarate  (cytosol)
   Genes: L103DPR2_RS12600